Clusters of the STRING functional association network
Organism: Streptosporangium amethystogenes
Each line gives the genes, then the name.

GCA_000721075_02017; GCA_000721075_02018; GCA_000721075_02019; GCA_000721075_06196; GCA_000721075_06197; GCA_000721075_06198 -> ABC-type maltose transporter activity, and Bacterial extracellular solute-binding protein
GCA_000721075_01541; GCA_000721075_01542; GCA_000721075_01543; GCA_000721075_01550; GCA_000721075_01551; GCA_000721075_01552 -> Mixed, incl. Bacterial extracellular solute-binding protein, and ABC-type maltose transporter activity
GCA_000721075_01193; GCA_000721075_01194; GCA_000721075_01195; GCA_000721075_06189; GCA_000721075_06190; GCA_000721075_06191 -> Mixed, incl. Carboxypeptidase regulatory-like domain, and Bacterial extracellular solute-binding protein
GCA_000721075_05638; GCA_000721075_05639; GCA_000721075_05640; GCA_000721075_05641; GCA_000721075_05642 -> Mixed, incl. Beta-galactosidase, and Glucosidase activity
GCA_000721075_01773; GCA_000721075_01774; GCA_000721075_01775; GCA_000721075_01776; GCA_000721075_01777 -> Glycosyl hydrolase catalytic core, and ABC-type maltose transporter activity
GCA_000721075_00389; GCA_000721075_00390; GCA_000721075_00391; GCA_000721075_00392; GCA_000721075_00393 -> Mixed, incl. BadF/BadG/BcrA/BcrD ATPase family, and ABC-type maltose transporter activity
GCA_000721075_08343; GCA_000721075_08344; GCA_000721075_08345; GCA_000721075_08346; GCA_000721075_08348 -> Sugar transport, and Mandelate racemase / muconate lactonizing enzyme, C-terminal domain
GCA_000721075_02915; GCA_000721075_02916; GCA_000721075_02917; GCA_000721075_02918; GCA_000721075_02919; GCA_000721075_02920 -> Mixed, incl. Beta-fructofuranosidase activity, and FAD dependent oxidoreductase
GCA_000721075_01134; GCA_000721075_01135; GCA_000721075_01136; GCA_000721075_01137; GCA_000721075_01138; GCA_000721075_01139; GCA_000721075_01140; GCA_000721075_01141; GCA_000721075_01142; GCA_000721075_01143; GCA_000721075_01875; GCA_000721075_05116; GCA_000721075_05327; GCA_000721075_05328; GCA_000721075_05329; GCA_000721075_05330; GCA_000721075_05331; GCA_000721075_05332; GCA_000721075_05333; GCA_000721075_05334; GCA_000721075_05335; GCA_000721075_07308 -> ATP biosynthetic process, and Proton-transporting V-type ATPase complex
GCA_000721075_01756; GCA_000721075_01757; GCA_000721075_01758; GCA_000721075_01759; GCA_000721075_01760; GCA_000721075_01761; GCA_000721075_01762; GCA_000721075_01763; GCA_000721075_01764; GCA_000721075_01765 -> Mixed, incl. Extracellular matrix structural constituent, and Aldolase/RraA
GCA_000721075_01756; GCA_000721075_01757; GCA_000721075_01758; GCA_000721075_01759; GCA_000721075_01760 -> Mixed, incl. Extracellular matrix structural constituent, and Malonyltransferase activity
GCA_000721075_01134; GCA_000721075_01135; GCA_000721075_01136; GCA_000721075_01137; GCA_000721075_01138; GCA_000721075_01139; GCA_000721075_01140; GCA_000721075_01141; GCA_000721075_01142; GCA_000721075_01143; GCA_000721075_01875; GCA_000721075_05116; GCA_000721075_07308 -> Proton channel activity, and Peptidase M16 inactive domain
GCA_000721075_00063; GCA_000721075_00064; GCA_000721075_00065; GCA_000721075_00066; GCA_000721075_00278; GCA_000721075_00539; GCA_000721075_00540; GCA_000721075_00857; GCA_000721075_00858; GCA_000721075_00987; GCA_000721075_00988; GCA_000721075_01562; GCA_000721075_01563; GCA_000721075_01564; GCA_000721075_01815; GCA_000721075_01953; GCA_000721075_01954; GCA_000721075_02085; GCA_000721075_02086; GCA_000721075_02545; GCA_000721075_02827; GCA_000721075_02867; GCA_000721075_02868; GCA_000721075_03178; GCA_000721075_03179; GCA_000721075_03672; GCA_000721075_04273; GCA_000721075_04274; GCA_000721075_04564; GCA_000721075_04565; GCA_000721075_05041; GCA_000721075_05146; GCA_000721075_05247; GCA_000721075_05484; GCA_000721075_05485; GCA_000721075_05742; GCA_000721075_05743; GCA_000721075_05744; GCA_000721075_05745; GCA_000721075_05954; GCA_000721075_05955; GCA_000721075_05989; GCA_000721075_05990; GCA_000721075_05991; GCA_000721075_05992; GCA_000721075_06218; GCA_000721075_06219; GCA_000721075_06548; GCA_000721075_06549; GCA_000721075_07438; GCA_000721075_07439; GCA_000721075_07440; GCA_000721075_07450; GCA_000721075_07961; GCA_000721075_08018; GCA_000721075_08019; GCA_000721075_08328; GCA_000721075_08329 -> Mixed, incl. ABC-2 family transporter protein, and Mtb iron assimilation by chelation
GCA_000721075_00063; GCA_000721075_00064; GCA_000721075_00065; GCA_000721075_00066; GCA_000721075_00278; GCA_000721075_00539; GCA_000721075_00540; GCA_000721075_00857; GCA_000721075_00858; GCA_000721075_00987; GCA_000721075_00988; GCA_000721075_01562; GCA_000721075_01563; GCA_000721075_01564; GCA_000721075_01815; GCA_000721075_01953; GCA_000721075_01954; GCA_000721075_02085; GCA_000721075_02086; GCA_000721075_02827; GCA_000721075_02867; GCA_000721075_02868; GCA_000721075_03178; GCA_000721075_03179; GCA_000721075_03672; GCA_000721075_04273; GCA_000721075_04274; GCA_000721075_04564; GCA_000721075_04565; GCA_000721075_05041; GCA_000721075_05146; GCA_000721075_05247; GCA_000721075_05484; GCA_000721075_05485; GCA_000721075_05742; GCA_000721075_05743; GCA_000721075_05744; GCA_000721075_05745; GCA_000721075_05954; GCA_000721075_05955; GCA_000721075_06218; GCA_000721075_06219; GCA_000721075_06548; GCA_000721075_06549; GCA_000721075_07450; GCA_000721075_07961; GCA_000721075_08018; GCA_000721075_08019; GCA_000721075_08328; GCA_000721075_08329 -> Mixed, incl. ABC-2 family transporter protein, and Mtb iron assimilation by chelation
GCA_000721075_00063; GCA_000721075_00064; GCA_000721075_00065; GCA_000721075_00066; GCA_000721075_00278; GCA_000721075_00539; GCA_000721075_00540; GCA_000721075_02085; GCA_000721075_02086; GCA_000721075_03178; GCA_000721075_03179; GCA_000721075_04273; GCA_000721075_04274; GCA_000721075_04564; GCA_000721075_04565; GCA_000721075_05146; GCA_000721075_05742; GCA_000721075_05743; GCA_000721075_05744; GCA_000721075_05745; GCA_000721075_05954; GCA_000721075_05955; GCA_000721075_06218; GCA_000721075_06219; GCA_000721075_06548; GCA_000721075_06549; GCA_000721075_07450; GCA_000721075_08018; GCA_000721075_08019; GCA_000721075_08328; GCA_000721075_08329 -> Mixed, incl. ABC-2 family transporter protein, and Domain of unknown function (DUF4162)
GCA_000721075_00063; GCA_000721075_00064; GCA_000721075_00065; GCA_000721075_00066; GCA_000721075_00278; GCA_000721075_00540; GCA_000721075_02085; GCA_000721075_02086; GCA_000721075_03178; GCA_000721075_03179; GCA_000721075_04273; GCA_000721075_04274; GCA_000721075_04564; GCA_000721075_04565; GCA_000721075_05954; GCA_000721075_05955; GCA_000721075_06218; GCA_000721075_06219; GCA_000721075_06548; GCA_000721075_06549; GCA_000721075_07450; GCA_000721075_08018; GCA_000721075_08019; GCA_000721075_08328; GCA_000721075_08329 -> Mixed, incl. ABC-2 family transporter protein, and Domain of unknown function (DUF4162)
GCA_000721075_00278; GCA_000721075_00540; GCA_000721075_02085; GCA_000721075_02086; GCA_000721075_03178; GCA_000721075_04273; GCA_000721075_04274; GCA_000721075_04564; GCA_000721075_04565; GCA_000721075_05954; GCA_000721075_05955; GCA_000721075_06218; GCA_000721075_06219; GCA_000721075_06548; GCA_000721075_08019; GCA_000721075_08328; GCA_000721075_08329 -> ABC-2 family transporter protein, and ABC-2 family transporter protein
GCA_000721075_00278; GCA_000721075_00540; GCA_000721075_02086; GCA_000721075_03178; GCA_000721075_04565; GCA_000721075_06218; GCA_000721075_06219; GCA_000721075_06548; GCA_000721075_08019; GCA_000721075_08328; GCA_000721075_08329 -> Glycoside transport, and ABC-2 family transporter protein
GCA_000721075_01134; GCA_000721075_01135; GCA_000721075_01136; GCA_000721075_01137; GCA_000721075_01138; GCA_000721075_01139; GCA_000721075_01140; GCA_000721075_01141 -> ATP synthesis
GCA_000721075_00278; GCA_000721075_00540; GCA_000721075_02086; GCA_000721075_03178; GCA_000721075_06548 -> Glycoside transport, and ABC-2 family transporter protein
GCA_000721075_00063; GCA_000721075_00064; GCA_000721075_00065; GCA_000721075_00066; GCA_000721075_07450 -> Mixed, incl. Ferric uptake regulator family, and FecCD transport family
GCA_000721075_00857; GCA_000721075_00858; GCA_000721075_00987; GCA_000721075_00988; GCA_000721075_01562; GCA_000721075_01563; GCA_000721075_01564; GCA_000721075_01815; GCA_000721075_02827; GCA_000721075_02867; GCA_000721075_02868; GCA_000721075_03672; GCA_000721075_05041; GCA_000721075_05484; GCA_000721075_05485; GCA_000721075_07961 -> Mixed, incl. Mtb iron assimilation by chelation, and Calcium ion transport
GCA_000721075_00857; GCA_000721075_00858; GCA_000721075_01562; GCA_000721075_01563; GCA_000721075_01564; GCA_000721075_02827; GCA_000721075_02867; GCA_000721075_02868; GCA_000721075_05484; GCA_000721075_05485; GCA_000721075_07961 -> Mixed, incl. ABC transporter transmembrane region, and Calcium ion transport
GCA_000721075_02827; GCA_000721075_02867; GCA_000721075_02868; GCA_000721075_05484; GCA_000721075_05485; GCA_000721075_07961 -> Mixed, incl. Calcium ion transport, and ABC-2 family transporter protein
GCA_000721075_00857; GCA_000721075_00858; GCA_000721075_01562; GCA_000721075_01563; GCA_000721075_01564 -> ABC transporter transmembrane region, and Response to chemical
GCA_000721075_00987; GCA_000721075_00988; GCA_000721075_01815; GCA_000721075_03672; GCA_000721075_05041 -> Mtb iron assimilation by chelation, and ATPases associated with a variety of cellular activities
GCA_000721075_02545; GCA_000721075_05990; GCA_000721075_05991; GCA_000721075_05992; GCA_000721075_07438; GCA_000721075_07439; GCA_000721075_07440 -> Mixed, incl. BioY family, and Cobalt transport protein
GCA_000721075_03879; GCA_000721075_03880; GCA_000721075_03881; GCA_000721075_03882; GCA_000721075_03883 -> Response to chemical, and Helix_turn_helix gluconate operon transcriptional repressor
GCA_000721075_04006; GCA_000721075_05227; GCA_000721075_05228; GCA_000721075_06255; GCA_000721075_06256; GCA_000721075_06257; GCA_000721075_06258; GCA_000721075_06259; GCA_000721075_06260; GCA_000721075_07341; GCA_000721075_07342; GCA_000721075_07343 -> Mostly uncharacterized, incl. ABC-2 family transporter protein, and Tail specific protease
GCA_000721075_06255; GCA_000721075_06256; GCA_000721075_06257; GCA_000721075_06258; GCA_000721075_06259 -> Mixed, incl. Tail specific protease, and Platelet-activating factor acetylhydrolase, isoform II
GCA_000721075_04006; GCA_000721075_05227; GCA_000721075_05228; GCA_000721075_07341; GCA_000721075_07342; GCA_000721075_07343 -> Mixed, incl. ABC-2 family transporter protein, and Helix_turn_helix gluconate operon transcriptional repressor
GCA_000721075_03372; GCA_000721075_03373; GCA_000721075_03374; GCA_000721075_03375; GCA_000721075_03376; GCA_000721075_03377 -> Mixed, incl. DinB superfamily, and ABC-2 family transporter protein
GCA_000721075_01990; GCA_000721075_01991; GCA_000721075_03475; GCA_000721075_03679; GCA_000721075_03680; GCA_000721075_03681; GCA_000721075_03682; GCA_000721075_03683; GCA_000721075_03684; GCA_000721075_03728; GCA_000721075_03729; GCA_000721075_03730; GCA_000721075_03731; GCA_000721075_06522; GCA_000721075_06523; GCA_000721075_06524; GCA_000721075_06539; GCA_000721075_06540; GCA_000721075_06542; GCA_000721075_06543; GCA_000721075_06586; GCA_000721075_06618; GCA_000721075_06619; GCA_000721075_06620; GCA_000721075_06621; GCA_000721075_06622; GCA_000721075_07222; GCA_000721075_07223; GCA_000721075_07224; GCA_000721075_07225; GCA_000721075_07226 -> Mixed, incl. FecCD transport family, and Periplasmic binding protein
GCA_000721075_03679; GCA_000721075_03680; GCA_000721075_03681; GCA_000721075_03682; GCA_000721075_03683; GCA_000721075_03684; GCA_000721075_03728; GCA_000721075_03729; GCA_000721075_03730; GCA_000721075_03731; GCA_000721075_06522; GCA_000721075_06523; GCA_000721075_06524; GCA_000721075_06539; GCA_000721075_06540; GCA_000721075_06542; GCA_000721075_06543; GCA_000721075_07222; GCA_000721075_07223; GCA_000721075_07224; GCA_000721075_07225; GCA_000721075_07226 -> FecCD transport family, and Periplasmic binding protein
GCA_000721075_03728; GCA_000721075_03729; GCA_000721075_03730; GCA_000721075_03731; GCA_000721075_06522; GCA_000721075_06523; GCA_000721075_06524; GCA_000721075_06539; GCA_000721075_06540; GCA_000721075_06542; GCA_000721075_06543; GCA_000721075_07222; GCA_000721075_07223; GCA_000721075_07224; GCA_000721075_07225; GCA_000721075_07226 -> FecCD transport family, and Periplasmic binding protein
GCA_000721075_06522; GCA_000721075_06523; GCA_000721075_06524; GCA_000721075_06539; GCA_000721075_06540; GCA_000721075_06542; GCA_000721075_06543 -> FecCD transport family, and Periplasmic binding protein
GCA_000721075_07222; GCA_000721075_07223; GCA_000721075_07224; GCA_000721075_07225; GCA_000721075_07226 -> FecCD transport family, and Periplasmic binding protein
GCA_000721075_03680; GCA_000721075_03681; GCA_000721075_03682; GCA_000721075_03683; GCA_000721075_03684 -> FecCD transport family, and Siderophore transport
GCA_000721075_06618; GCA_000721075_06619; GCA_000721075_06620; GCA_000721075_06621; GCA_000721075_06622 -> Mixed, incl. ABC transporter, and Iron ion transport
GCA_000721075_03571; GCA_000721075_03572; GCA_000721075_03573; GCA_000721075_03574; GCA_000721075_03575; GCA_000721075_07520; GCA_000721075_07521; GCA_000721075_07522; GCA_000721075_07523; GCA_000721075_07524 -> Mixed, incl. Beta-galactosidase activity, and ABC transporter transmembrane region
